Valine, leucine and isoleucine biosynthesis - Riemerella anatipestifer ATCC 11845 = DSM 15868
KEGG pathway rai00290
Organism: Riemerella anatipestifer ATCC 11845 = DSM 15868 (Prokaryotes > Bacteria > Bacteroidota > Riemerella)
The steps and any description are KEGG's general ones. This genome's genes are matched to them by orthology.
Class: Metabolism > Amino acid metabolism

## Reactions
3-Methyl-2-oxobutanoic acid => L-Valine. L-Valine + 2-Oxoglutarate <=> 3-Methyl-2-oxobutanoic acid + L-Glutamate (R01214, EC 2.6.1.42). Catalysed by branched-chain amino acid aminotransferase: RA0C_2004.
(S)-3-Methyl-2-oxopentanoic acid => L-Isoleucine. L-Isoleucine + 2-Oxoglutarate <=> (S)-3-Methyl-2-oxopentanoic acid + L-Glutamate (R02199, EC 2.6.1.42). Catalysed by branched-chain amino acid aminotransferase: RA0C_2004.
L-Leucine <=> 4-Methyl-2-oxopentanoate. L-Leucine + 2-Oxoglutarate <=> 4-Methyl-2-oxopentanoate + L-Glutamate (R01090, EC 2.6.1.42). Catalysed by branched-chain amino acid aminotransferase: RA0C_2004.
